Organism: Oryza glaberrima
Source: PlantRegMap (part 3 of 3)
Method: promoter motif matches that lie in conserved elements or pass the FunTFBS conservation filter

Targets with a motif in a conserved element, continued:
ORGLA01G0156200, ORGLA02G0264200, ORGLA12G0080400, ORGLA01G0000700, EPlOGLG00000028013, ORGLA02G0067700, ORGLA04G0131700, EPlOGLG00000001175, EPlOGLG00000035048, ORGLA04G0184600, EPlOGLG00000019910, ORGLA07G0166200, ORGLA02G0192700, ORGLA07G0266600, ORGLA01G0001600, ORGLA08G0190600, ORGLA08G0158600, EPlOGLG00000031679, ORGLA11G0034700, ORGLA05G0219500, ORGLA03G0264200, ORGLA01G0377400, ORGLA02G0239400, EPlOGLG00000021060, ORGLA05G0008500,
ORGLA07G0131200, ORGLA07G0086200, ORGLA05G0218100, ORGLA05G0105200, EPlOGLG00000020476, ORGLA01G0245400, EPlOGLG00000037203, EPlOGLG00000041020, ORGLA05G0129600, ORGLA05G0215800, ORGLA05G0003600, EPlOGLG00000009479, ORGLA05G0048500, ORGLA06G0017400, ORGLA04G0255500, ORGLA08G0173700, ORGLA10G0104100, EPlOGLG00000016659, ORGLA02G0258500, ORGLA02G0309900, ORGLA12G0053400, ORGLA05G0166300, ORGLA01G0154900, ORGLA03G0200800, ORGLA07G0117500,
ORGLA01G0094300, ORGLA08G0122300, EPlOGLG00000017773, EPlOGLG00000018597, ORGLA06G0072500, ORGLA02G0324200, ORGLA08G0047200, ORGLA04G0158900, ORGLA03G0086000, ORGLA03G0325100, ORGLA03G0051400, ORGLA04G0035500, ORGLA03G0060000, EPlOGLG00000011414, ORGLA10G0140800, ORGLA01G0185100, ORGLA02G0257800, ORGLA01G0350300, ORGLA01G0384300, ORGLA03G0301500, EPlOGLG00000030605, EPlOGLG00000025452, ORGLA03G0064200, ORGLA02G0301600, ORGLA09G0121000,
ORGLA06G0230700, ORGLA05G0015100, ORGLA02G0052700, ORGLA05G0224900, ORGLA02G0285200, ORGLA08G0010800, ORGLA02G0297300, ORGLA11G0041300, ORGLA05G0174800, ORGLA12G0005100, ORGLA09G0165200, EPlOGLG00000030791, ORGLA01G0255500, ORGLA10G0015900, ORGLA03G0110700, EPlOGLG00000040753, ORGLA04G0048700, ORGLA01G0209000, ORGLA12G0085800, ORGLA03G0084000, ORGLA11G0175000, ORGLA01G0194300, ORGLA01G0336000, ORGLA04G0185700, ORGLA01G0166900,
ORGLA01G0237900, ORGLA09G0136000, EPlOGLG00000021919, ORGLA02G0075300, ORGLA11G0032200, ORGLA02G0180100, ORGLA02G0041800, ORGLA08G0067400, ORGLA05G0185900, ORGLA03G0087900, ORGLA10G0127600, EPlOGLG00000009235, ORGLA03G0280000, ORGLA09G0108600, ORGLA09G0033600, ORGLA06G0040700, ORGLA03G0343100, EPlOGLG00000013778, ORGLA10G0150700, ORGLA02G0263100, EPlOGLG00000009584, EPlOGLG00000020160, ORGLA06G0087400, ORGLA05G0037700, ORGLA12G0049400,
EPlOGLG00000024557, ORGLA08G0162000, ORGLA03G0073600, ORGLA03G0010800, ORGLA06G0042000, ORGLA07G0042100, ORGLA03G0077400, ORGLA02G0159100, ORGLA02G0106600, ORGLA05G0077700, ORGLA09G0157500, ORGLA08G0144700, ORGLA06G0113600, ORGLA01G0357200, ORGLA10G0145400, ORGLA02G0007100, ORGLA01G0166700, ORGLA06G0205500, ORGLA02G0237200, ORGLA07G0066400, ORGLA01G0304200, ORGLA08G0232400, ORGLA07G0267300, ORGLA10G0133100, EPlOGLG00000035590,
ORGLA08G0059400, EPlOGLG00000019865, ORGLA11G0027900, ORGLA08G0191200, ORGLA07G0149700, EPlOGLG00000037101, ORGLA08G0075000, ORGLA02G0206300, ORGLA01G0370100, ORGLA07G0182200, ORGLA03G0319400, ORGLA04G0173800, ORGLA07G0198900, ORGLA03G0046200, ORGLA06G0147000, ORGLA10G0120200, ORGLA03G0177500, EPlOGLG00000016274, ORGLA03G0162300, EPlOGLG00000019365, ORGLA04G0112400, EPlOGLG00000001823, EPlOGLG00000034969, ORGLA06G0004800, ORGLA03G0301200,
ORGLA01G0398500, ORGLA10G0094500, ORGLA02G0222200, ORGLA02G0051300, ORGLA11G0002600, ORGLA02G0056600, ORGLA01G0277700, ORGLA04G0005100, EPlOGLG00000035643, ORGLA11G0115800, ORGLA01G0240800, ORGLA09G0035800, ORGLA03G0364900, ORGLA03G0156500, ORGLA08G0063400, ORGLA03G0145100, ORGLA11G0219900, ORGLA02G0323900, ORGLA04G0267800, ORGLA01G0317500, ORGLA08G0234400, ORGLA08G0118800, ORGLA01G0120500, ORGLA01G0092100, ORGLA02G0283500,
ORGLA07G0001300, EPlOGLG00000019967, ORGLA01G0265000, ORGLA02G0060400, ORGLA03G0382800, ORGLA08G0041100, ORGLA01G0337500, ORGLA04G0072400, ORGLA07G0167500, ORGLA04G0073600, ORGLA01G0191300, ORGLA01G0023000, ORGLA09G0136100, ORGLA10G0055400, ORGLA01G0071500, ORGLA07G0120000, ORGLA12G0004300, ORGLA04G0212100, EPlOGLG00000018611, ORGLA01G0251400, EPlOGLG00000030823, ORGLA02G0257000, ORGLA03G0174600, ORGLA12G0053300, ORGLA03G0062700,
EPlOGLG00000030793, ORGLA03G0136800, ORGLA03G0031400, EPlOGLG00000004324, ORGLA08G0091300, ORGLA01G0188400, ORGLA02G0274900, ORGLA07G0008400, ORGLA04G0267600, ORGLA04G0205100, EPlOGLG00000001503, ORGLA10G0133500, ORGLA09G0117900, ORGLA08G0061200, ORGLA09G0134200, EPlOGLG00000018454, ORGLA02G0231800, ORGLA06G0062200, ORGLA03G0357200, ORGLA04G0270800, EPlOGLG00000011282, ORGLA08G0163400, ORGLA07G0145300, ORGLA04G0281600, ORGLA03G0172800,
ORGLA08G0120300, ORGLA07G0071200, ORGLA10G0107400, ORGLA03G0349200, ORGLA01G0156600, ORGLA03G0319300, ORGLA08G0114000, ORGLA06G0053900, ORGLA09G0087600, ORGLA06G0083500, EPlOGLG00000029987, EPlOGLG00000032686, ORGLA02G0069400, ORGLA03G0158300, ORGLA12G0113600, ORGLA02G0156300, ORGLA03G0308100, ORGLA01G0097000, ORGLA11G0040500, ORGLA03G0123200, ORGLA09G0075900, EPlOGLG00000026198, ORGLA06G0006600, ORGLA01G0280600, ORGLA04G0137700,
EPlOGLG00000020837, ORGLA01G0178900, ORGLA08G0067100, ORGLA09G0066300, ORGLA09G0169300, ORGLA02G0098000, ORGLA02G0324300, ORGLA06G0005000, EPlOGLG00000020082, ORGLA04G0095700, ORGLA04G0191200, ORGLA12G0148300, ORGLA10G0052400, ORGLA10G0098100, ORGLA09G0073300, ORGLA01G0353200, ORGLA02G0198500, ORGLA02G0349000, EPlOGLG00000016140, ORGLA05G0224100, EPlOGLG00000020689, ORGLA07G0216900, ORGLA03G0230300, EPlOGLG00000001784, ORGLA06G0055100,
EPlOGLG00000016424, EPlOGLG00000012002, EPlOGLG00000018878, ORGLA05G0051300, ORGLA10G0130200, ORGLA06G0017300, ORGLA01G0322700, ORGLA05G0126900, ORGLA01G0199700, ORGLA10G0084500, ORGLA03G0255900, ORGLA12G0132600, ORGLA05G0008900, ORGLA01G0401700, ORGLA02G0328800, ORGLA03G0194700, ORGLA08G0112300, ORGLA04G0249900, ORGLA03G0346400, EPlOGLG00000016839, ORGLA08G0143700, EPlOGLG00000026461, ORGLA11G0020400, ORGLA08G0032300, ORGLA01G0355800,
EPlOGLG00000015006, ORGLA03G0140100, EPlOGLG00000029435, EPlOGLG00000020268, ORGLA05G0016600, ORGLA04G0142000, EPlOGLG00000040383, ORGLA03G0305900, ORGLA05G0044400, ORGLA03G0316700, ORGLA03G0356300, ORGLA06G0081100, ORGLA12G0118600, ORGLA06G0027400, ORGLA10G0052300, ORGLA06G0236000, ORGLA01G0241300, ORGLA08G0139800, ORGLA09G0151900, ORGLA09G0032100, ORGLA03G0320000, ORGLA02G0181600, ORGLA05G0014000, EPlOGLG00000004466, ORGLA01G0055600,
ORGLA03G0057100, ORGLA02G0056800, ORGLA03G0034200, ORGLA07G0149400, ORGLA05G0008600, ORGLA06G0087700, ORGLA05G0225100, ORGLA01G0283500, EPlOGLG00000025041, ORGLA03G0085100, ORGLA01G0160800, ORGLA01G0090000, ORGLA03G0391400, ORGLA01G0382700, ORGLA01G0297900, ORGLA02G0292900, ORGLA09G0105200, ORGLA02G0065600, ORGLA05G0115200, ORGLA12G0120300, ORGLA02G0207600, ORGLA12G0122600, ORGLA05G0232600, EPlOGLG00000020293, EPlOGLG00000001839,
EPlOGLG00000026022, ORGLA06G0218700, ORGLA10G0108100, ORGLA05G0109200, ORGLA03G0034800, EPlOGLG00000017168, ORGLA12G0015200, ORGLA05G0184900, ORGLA01G0253300, ORGLA03G0259500, ORGLA04G0085200, ORGLA07G0129200, ORGLA07G0042700, EPlOGLG00000035063, ORGLA04G0257700, EPlOGLG00000004008, ORGLA04G0079000, ORGLA07G0064200, ORGLA02G0238100, ORGLA06G0037300, EPlOGLG00000002222, EPlOGLG00000029517, ORGLA02G0027300, ORGLA03G0270900, ORGLA02G0173200,
ORGLA03G0232200, EPlOGLG00000017421, ORGLA05G0241300, ORGLA04G0123600, ORGLA12G0115100, ORGLA09G0108700, ORGLA01G0350200, EPlOGLG00000002299, ORGLA02G0282000, ORGLA02G0041000, ORGLA03G0062800, ORGLA08G0157400, ORGLA06G0092600, EPlOGLG00000006727, eif(iso)4g, ORGLA03G0284600, ORGLA03G0015000, EPlOGLG00000019595, EPlOGLG00000024253, ORGLA01G0343300, ORGLA01G0282500, ORGLA01G0380100, ORGLA03G0205200, ORGLA01G0115900, ORGLA09G0099300,
ORGLA02G0084400, ORGLA05G0011100, ORGLA11G0024300, ORGLA04G0212300, ORGLA08G0003300, ORGLA08G0006700, ORGLA07G0180300, ORGLA05G0111300, ORGLA11G0051900, ORGLA08G0031600, ORGLA02G0360500, ORGLA01G0300000, ORGLA12G0135900, EPlOGLG00000003090, ORGLA06G0032400, ORGLA04G0215800, ORGLA06G0156400, EPlOGLG00000023970, ORGLA05G0047000, ORGLA04G0159500, EPlOGLG00000016188, ORGLA01G0069500, ORGLA07G0005700, EPlOGLG00000001899, ORGLA03G0176900,
ORGLA07G0042600, ORGLA01G0313100, ORGLA01G0175200, ORGLA03G0362900, ORGLA05G0182500, ORGLA06G0153600, ORGLA04G0234100, ORGLA01G0363700, ORGLA01G0273600, ORGLA03G0361300, EPlOGLG00000037541, ORGLA05G0166700, ORGLA01G0353500, ORGLA02G0277300, ORGLA03G0277800, EPlOGLG00000036573, ORGLA03G0061600, ORGLA09G0085400, ORGLA05G0146100, ORGLA02G0231900, ORGLA05G0133400, ORGLA01G0379800, ORGLA04G0039900, ORGLA11G0119700, ORGLA07G0076600,
ORGLA12G0038600, ORGLA04G0167100, ORGLA11G0176900, ORGLA03G0318600, ORGLA03G0351800, ORGLA02G0284300, ORGLA09G0079300, ORGLA04G0212500, ORGLA02G0083000, ORGLA12G0043200, EPlOGLG00000025374, EPlOGLG00000004367, ORGLA01G0114900, ORGLA01G0081700, ORGLA03G0057400, ORGLA05G0219100, EPlOGLG00000006181, ORGLA03G0111500, ORGLA06G0189800, ORGLA06G0212700, ORGLA04G0023400, ORGLA03G0051300, EPlOGLG00000024208, ORGLA03G0053300, ORGLA03G0048500,
EPlOGLG00000013217, ORGLA02G0266700, ORGLA12G0024600, ORGLA06G0052300, ORGLA04G0172500, ORGLA01G0372600, ORGLA02G0088400, ORGLA07G0067700, ORGLA08G0170900, ORGLA07G0238900, EPlOGLG00000002584, ORGLA07G0090600, ORGLA07G0093700, EPlOGLG00000002103, ORGLA04G0239400, ORGLA02G0332200, ORGLA02G0266300, ORGLA04G0187200, ORGLA01G0283200, ORGLA07G0166600, ORGLA03G0253300, ORGLA04G0165900, ORGLA08G0037200, ORGLA06G0183800, ORGLA06G0102600,
ORGLA01G0328900, ORGLA06G0091900, ORGLA07G0150100, ORGLA02G0311200, ORGLA03G0333600, ORGLA03G0041400, EPlOGLG00000028341, EPlOGLG00000028650, ORGLA02G0148900, EPlOGLG00000022747, ORGLA02G0360900, ORGLA01G0206300, ORGLA11G0221500, ORGLA03G0090100, ORGLA11G0175600, ORGLA01G0396500, ORGLA10G0049500, ORGLA03G0068200, ORGLA05G0028200, ORGLA09G0001900, EPlOGLG00000002107, ORGLA02G0317600, ORGLA07G0196700, ORGLA02G0277200, ORGLA10G0151600,
EPlOGLG00000032357, ORGLA02G0236700, ORGLA01G0018400, ORGLA05G0006300, ORGLA03G0131900, ORGLA01G0058400, ORGLA03G0093900, ORGLA11G0064700, ORGLA01G0324100, ORGLA12G0010400, EPlOGLG00000002570, ORGLA02G0022700, ORGLA07G0159700, ORGLA05G0047200, ORGLA05G0183000, ORGLA01G0404200, ORGLA03G0162100, ORGLA11G0162600, ORGLA04G0152700, ORGLA10G0146400, ORGLA03G0288800, EPlOGLG00000025951, ORGLA03G0177200, EPlOGLG00000015422, EPlOGLG00000023633,
ORGLA04G0188000, ORGLA01G0259100, EPlOGLG00000020221, ORGLA01G0060500, ORGLA03G0100500, ORGLA11G0052500, ORGLA02G0211300, ORGLA02G0200000, ORGLA05G0225000, ORGLA03G0109000, ORGLA09G0033900, ORGLA01G0384400, EPlOGLG00000018101, ORGLA04G0187900, ORGLA08G0130700, ORGLA03G0181300, ORGLA09G0087900, ORGLA02G0069500, ORGLA05G0136500, ORGLA01G0168300, ORGLA04G0118900, ORGLA06G0132800, ORGLA01G0261000, ORGLA02G0076800, EPlOGLG00000024955,
ORGLA04G0207900, ORGLA04G0108000, ORGLA03G0264800, ORGLA02G0026000, ORGLA02G0209000, ORGLA02G0326200, ORGLA01G0279200, ORGLA06G0034400, ORGLA02G0182400, ORGLA08G0222100, ORGLA12G0031400, ORGLA05G0036900, ORGLA04G0209700, ORGLA08G0107700, ORGLA05G0195100, ORGLA11G0010600, ORGLA01G0101000, ORGLA06G0169800, ORGLA02G0330700, ORGLA03G0125700, ORGLA04G0140800, ORGLA04G0139000, EPlOGLG00000024230, EPlOGLG00000023725, EPlOGLG00000015753,
ORGLA01G0007200, EPlOGLG00000008945, EPlOGLG00000020039, ORGLA03G0180400, ORGLA02G0317700, ORGLA03G0287400, ORGLA09G0063900, ORGLA02G0251400, ORGLA04G0054200, ORGLA06G0212800, ORGLA03G0306200, ORGLA03G0414300, ORGLA01G0360300, ORGLA01G0127300, ORGLA05G0023900, ORGLA02G0065500, ORGLA01G0222900, ORGLA01G0319900, ORGLA04G0138100, ORGLA04G0230700, ORGLA02G0015600, ORGLA01G0325400, ORGLA02G0228800, EPlOGLG00000041030, ORGLA01G0235100,
EPlOGLG00000029541, ORGLA03G0298500, ORGLA02G0041400, ORGLA03G0109900, ORGLA03G0069500, ORGLA03G0186100, ORGLA06G0102800, ORGLA12G0001700, ORGLA02G0311100, ORGLA04G0174800, ORGLA09G0132000, ORGLA02G0269800, ORGLA12G0120700, ORGLA04G0136200, EPlOGLG00000020985, EPlOGLG00000028898, ORGLA02G0096100, ORGLA04G0164500, ORGLA03G0036000, ORGLA08G0110000, ORGLA02G0258300, ORGLA03G0152400, ORGLA03G0137900, ORGLA07G0197200, ORGLA01G0309900,
ORGLA05G0056400, ORGLA11G0105900, EPlOGLG00000016527, ORGLA01G0205900, ORGLA07G0259300, ORGLA07G0064400, EPlOGLG00000009841, ORGLA05G0033400, EPlOGLG00000016316, ORGLA01G0095900, ORGLA04G0281500, ORGLA09G0169400, ORGLA07G0123800, ORGLA12G0182800, ORGLA04G0054400, ORGLA10G0038300, EPlOGLG00000024140, EPlOGLG00000018447, ORGLA06G0088200, EPlOGLG00000021756, ORGLA07G0147500, EPlOGLG00000022993, EPlOGLG00000027025, EPlOGLG00000020107, ORGLA01G0071300,
ORGLA09G0156000, EPlOGLG00000029675, ORGLA12G0074500, ORGLA12G0049000, ORGLA01G0366800, ORGLA02G0165300, ORGLA11G0141200, ORGLA04G0201100, ORGLA05G0036300, ORGLA04G0100500, EPlOGLG00000027732, ORGLA01G0016100, ORGLA09G0136600, ORGLA04G0011400, ORGLA01G0213600, ORGLA03G0169500, ORGLA02G0246700, ORGLA01G0357600, ORGLA05G0053400, ORGLA03G0390400, ORGLA03G0335100, ORGLA06G0090600, ORGLA05G0137400, ORGLA07G0181200, ORGLA02G0117400,
ORGLA01G0278800, ORGLA05G0200900, ORGLA08G0140800, ORGLA03G0024700, ORGLA08G0232100, ORGLA02G0175900, ORGLA12G0124300, ORGLA08G0164700, ORGLA02G0234600, ORGLA02G0191800, ORGLA11G0081000, ORGLA09G0034000, ORGLA03G0388200, ORGLA12G0061800, EPlOGLG00000024435, ORGLA03G0163800, ORGLA03G0174900, ORGLA03G0129000, ORGLA02G0290200, ORGLA05G0111400, ORGLA06G0042400, EPlOGLG00000030443, ORGLA12G0039900, EPlOGLG00000017994, ORGLA03G0044800,
EPlOGLG00000039335, EPlOGLG00000020054, EPlOGLG00000016580, ORGLA08G0134100, ORGLA12G0161300, EPlOGLG00000016991, ORGLA07G0249600, ORGLA03G0112200, ORGLA10G0042400, ORGLA08G0081200, ORGLA11G0013900, ORGLA03G0209600, ORGLA05G0047900, ORGLA01G0332500, ORGLA06G0230600, ORGLA03G0217300, ORGLA05G0025500, ORGLA01G0183000, EPlOGLG00000025604, ORGLA03G0384100, ORGLA06G0089100, ORGLA09G0122100, ORGLA07G0196900, ORGLA11G0109000, ORGLA02G0329400,
EPlOGLG00000017792, ORGLA12G0126300, ORGLA09G0159900, ORGLA01G0203700, ORGLA09G0123000, ORGLA03G0313100, ORGLA01G0398800, ORGLA08G0007000, ORGLA12G0018400, ORGLA07G0264500, ORGLA03G0327800, ORGLA04G0179200, ORGLA09G0106200, ORGLA01G0219100, ORGLA03G0307400, ORGLA04G0070600, ORGLA11G0020100, EPlOGLG00000009758, ORGLA05G0055900, ORGLA07G0201200, ORGLA08G0066900, ORGLA08G0006000, ORGLA10G0128800, ORGLA12G0088700, ORGLA05G0153200,
EPlOGLG00000028148, ORGLA12G0160900, ORGLA03G0146500, ORGLA01G0288900, ORGLA12G0203600, EPlOGLG00000012531, ORGLA03G0170700, ORGLA05G0121200, ORGLA04G0261900, ORGLA07G0148500, ORGLA02G0115400, ORGLA03G0163400, EPlOGLG00000035600, EPlOGLG00000033393, ORGLA12G0005200, ORGLA04G0159300, ORGLA10G0130000, EPlOGLG00000031564, ORGLA04G0079200, ORGLA03G0373000, ORGLA02G0214200, ORGLA02G0009900, ORGLA03G0116200, ORGLA03G0345200, ORGLA04G0147400,
ORGLA09G0059100, ORGLA03G0027000, ORGLA03G0010400, ORGLA07G0033200, EPlOGLG00000017943, ORGLA06G0205200, ORGLA12G0099700, ORGLA09G0027800, ORGLA06G0071500, ORGLA03G0260300, ORGLA05G0028600, ORGLA02G0050200, ORGLA12G0116800, ORGLA02G0001900, ORGLA12G0152800, ORGLA12G0041900, ORGLA10G0083000, ORGLA03G0336600, ORGLA10G0011900, ORGLA11G0166400, ORGLA03G0292500, ORGLA01G0328400, EPlOGLG00000020289, ORGLA05G0161900, ORGLA03G0129500,
EPlOGLG00000030606, ORGLA01G0211500, EPlOGLG00000017177, EPlOGLG00000020824, ORGLA02G0153500, ORGLA04G0160800, ORGLA05G0161800, ORGLA07G0042400, EPlOGLG00000001871, EPlOGLG00000028646, ORGLA01G0083600, EPlOGLG00000019925, EPlOGLG00000000789, ORGLA03G0349000, ORGLA09G0087300, EPlOGLG00000015262, ORGLA03G0250500, ORGLA03G0133000, ORGLA02G0052000, ORGLA06G0019800, ORGLA03G0325400, ORGLA09G0101200, ORGLA12G0153600, ORGLA03G0135000, ORGLA03G0157200,
ORGLA09G0129600, EPlOGLG00000026342, ORGLA04G0194300, ORGLA11G0149500, EPlOGLG00000027908, ORGLA01G0391400, ORGLA03G0368900, ORGLA06G0048700, EPlOGLG00000018815, ORGLA10G0082100, EPlOGLG00000019842, ORGLA01G0273800, ORGLA04G0138900, ORGLA01G0263900, ORGLA06G0094900, ORGLA12G0049900, ORGLA03G0195500, ORGLA01G0047700, ORGLA09G0164900, ORGLA01G0049700, ORGLA12G0114300, ORGLA03G0155200, EPlOGLG00000012681, ORGLA06G0247800, EPlOGLG00000015557,
ORGLA12G0196400, ORGLA08G0230800, ORGLA07G0057400, ORGLA01G0407300, ORGLA06G0014700, ORGLA04G0136400, ORGLA03G0234600, ORGLA10G0078400, ORGLA03G0140400, ORGLA04G0078900, ORGLA06G0237700, ORGLA02G0236500, ORGLA02G0133200, ORGLA07G0129000, EPlOGLG00000015978, ORGLA01G0046800, ORGLA03G0320400, ORGLA07G0263900, ORGLA06G0018000, ORGLA10G0154700, EPlOGLG00000016071, ORGLA12G0117000, ORGLA06G0084100, EPlOGLG00000030099, EPlOGLG00000008010,
ORGLA03G0176300, EPlOGLG00000034169, ORGLA02G0193700, ORGLA09G0115100, ORGLA03G0207200, ORGLA02G0333800, EPlOGLG00000004974, ORGLA07G0143900, ORGLA01G0386000, ORGLA05G0032000, ORGLA02G0302400, ORGLA08G0040300, ORGLA02G0006700, ORGLA03G0145700, ORGLA01G0208800, ORGLA05G0055200, ORGLA02G0311800, ORGLA04G0177700, ORGLA03G0321700, ORGLA07G0067500, ORGLA01G0324300, ORGLA02G0169000, ORGLA08G0224200, ORGLA04G0229800, ORGLA10G0144500,
ORGLA05G0105700, ORGLA08G0122500, EPlOGLG00000035707, ORGLA05G0224400, ORGLA11G0198500, ORGLA02G0238300, EPlOGLG00000024120, ORGLA07G0238400, ORGLA05G0222700, EPlOGLG00000006001, ORGLA09G0128500, EPlOGLG00000038373, ORGLA12G0051600, ORGLA06G0226200, ORGLA06G0092500, ORGLA06G0192000, ORGLA08G0083800, EPlOGLG00000001612, ORGLA01G0113200, ORGLA12G0151100, ORGLA04G0199900, ORGLA07G0243400, EPlOGLG00000002214, ORGLA02G0204100, ORGLA02G0207700,
ORGLA03G0076600, ORGLA09G0164100, ORGLA08G0144600, ORGLA07G0050600, ORGLA04G0128000, ORGLA08G0012200, ORGLA04G0071500, EPlOGLG00000037539, ORGLA06G0027500, EPlOGLG00000026821, ORGLA01G0083800, EPlOGLG00000019394, ORGLA08G0220600, ORGLA05G0212000, EPlOGLG00000020496, ORGLA01G0380000, ORGLA08G0104700, EPlOGLG00000001924, ORGLA02G0062400, ORGLA03G0110500, EPlOGLG00000026263, ORGLA07G0136100, ORGLA01G0209800, ORGLA05G0020100, ORGLA09G0108800,
ORGLA05G0112600, ORGLA07G0204400, ORGLA01G0081200, EPlOGLG00000022790, ORGLA08G0001200, ORGLA04G0204500, ORGLA06G0166300, ORGLA03G0165800, ORGLA06G0168300, ORGLA03G0389400, ORGLA04G0029100, ORGLA12G0075400, ORGLA03G0306100, ORGLA07G0040200, ORGLA07G0157500, ORGLA07G0153400, ORGLA05G0229900, ORGLA06G0177900, ORGLA06G0164600, ORGLA06G0052000, ORGLA01G0310900, ORGLA09G0138000, ORGLA12G0012400, ORGLA09G0119300, ORGLA07G0180100,
ORGLA01G0285900, ORGLA08G0125800, ORGLA03G0079000, ORGLA03G0129400, ORGLA02G0048400, ORGLA01G0134900, EPlOGLG00000020065, ORGLA01G0233000, ORGLA03G0320600, ORGLA01G0043600, ORGLA06G0174100, ORGLA04G0247200, ORGLA11G0034400, ORGLA07G0021000, ORGLA02G0263500, ORGLA01G0223700, ORGLA07G0040400, ORGLA09G0080800, ORGLA03G0239200, ORGLA12G0108100, ORGLA06G0171700, ORGLA06G0032500, EPlOGLG00000004421, ORGLA12G0141900, ORGLA11G0030500,
ORGLA01G0278100, ORGLA03G0035300, ORGLA05G0038400, ORGLA12G0144100, ORGLA08G0054700, ORGLA02G0057700, EPlOGLG00000036331, ORGLA09G0132700, ORGLA03G0388300, ORGLA06G0116800, ORGLA05G0139700, EPlOGLG00000007492, ORGLA04G0166700, ORGLA12G0128100, ORGLA02G0138300, ORGLA03G0240100, EPlOGLG00000036003, ORGLA05G0243600, ORGLA06G0042200, ORGLA02G0010400, ORGLA09G0121100, ORGLA03G0234300, ORGLA06G0096800, ORGLA01G0235700, EPlOGLG00000030629,
ORGLA03G0084100, EPlOGLG00000040382, ORGLA04G0243000, EPlOGLG00000038716, ORGLA03G0291900, ORGLA02G0077500, EPlOGLG00000024094, ORGLA02G0297900, ORGLA01G0287900, EPlOGLG00000019973, ORGLA03G0108100, ORGLA06G0034200, ORGLA08G0146800, ORGLA08G0173200, ORGLA09G0003800, EPlOGLG00000024583, ORGLA07G0176000, ORGLA02G0254400, EPlOGLG00000035250, ORGLA05G0122600, ORGLA05G0066400, EPlOGLG00000031275, ORGLA01G0182900, EPlOGLG00000033187, ORGLA10G0079900,
ORGLA01G0348000, ORGLA01G0203600, ORGLA05G0220300, EPlOGLG00000021159, EPlOGLG00000026319, ORGLA04G0092300, EPlOGLG00000019791, ORGLA03G0152300, ORGLA10G0127500, EPlOGLG00000012935, EPlOGLG00000009151, ORGLA02G0276800, ORGLA03G0069200, ORGLA02G0197000, EPlOGLG00000018274, EPlOGLG00000040964, ORGLA01G0061900, ORGLA02G0288900, ORGLA04G0206900, ORGLA02G0029000, ORGLA10G0100500, ORGLA12G0183900, ORGLA09G0148300, ORGLA03G0142400, EPlOGLG00000006400,
ORGLA03G0384600, ORGLA08G0215300, ORGLA04G0107900, ORGLA11G0139500, ORGLA06G0204000, ORGLA08G0116000, ORGLA12G0190900, ORGLA02G0154000, ORGLA04G0246500, ORGLA01G0217500, ORGLA08G0190800, ORGLA04G0115900, ORGLA02G0223800, ORGLA05G0027800, ORGLA01G0027900, ORGLA03G0374400, ORGLA12G0149600, ORGLA03G0095500, ORGLA05G0048200, ORGLA09G0085500, ORGLA03G0160100, ORGLA03G0147200, ORGLA01G0126700, ORGLA06G0034500, ORGLA01G0212000,
ORGLA11G0035000, ORGLA01G0282400, ORGLA01G0177200, ORGLA10G0146500, ORGLA02G0323200, EPlOGLG00000024417, EPlOGLG00000003160, ORGLA07G0123500, ORGLA07G0112400, EPlOGLG00000024984, ORGLA01G0221300, ORGLA02G0059200, ORGLA01G0243700, ORGLA05G0202100, ORGLA08G0165200, ORGLA06G0190100, ORGLA04G0164600, ORGLA12G0018000, EPlOGLG00000002318, ORGLA09G0161000, ORGLA04G0221600, EPlOGLG00000025245, EPlOGLG00000019939, ORGLA02G0269300, ORGLA10G0114500,
ORGLA08G0224700, ORGLA01G0072600, ORGLA08G0188800, ORGLA07G0151900, ORGLA01G0338600, EPlOGLG00000001966, ORGLA07G0183300, ORGLA08G0034700, ORGLA02G0292800, ORGLA08G0041600, ORGLA11G0039400, ORGLA06G0152400, ORGLA01G0037200, ORGLA08G0064700, ORGLA02G0323000, EPlOGLG00000019891, ORGLA05G0206500, ORGLA03G0288500, ORGLA09G0167300, ORGLA03G0038600, ORGLA07G0002600, ORGLA03G0218600, EPlOGLG00000013179, EPlOGLG00000020260, ORGLA07G0130300,
ORGLA11G0150400, ORGLA10G0112600, ORGLA01G0181500, ORGLA01G0270600, ORGLA03G0408600, ORGLA05G0057800, ORGLA02G0283700, ORGLA04G0215900, EPlOGLG00000038252, ORGLA12G0134500, ORGLA08G0159000, ORGLA01G0106900, ORGLA04G0186600, ORGLA07G0042800, ORGLA02G0015500, ORGLA04G0172600, ORGLA04G0068400, ORGLA04G0191100, ORGLA02G0268700, ORGLA04G0210200, ORGLA02G0094400, ORGLA11G0008000, ORGLA11G0221400, EPlOGLG00000030085, ORGLA04G0168600,
ORGLA03G0028400, ORGLA02G0314800, ORGLA03G0094800, ORGLA02G0254200, EPlOGLG00000013133, ORGLA06G0093900, ORGLA01G0087400, EPlOGLG00000016569, ORGLA03G0338200, ORGLA01G0382200, ORGLA01G0008800, ORGLA09G0016600, ORGLA05G0010900, ORGLA01G0406000, EPlOGLG00000026961, ORGLA12G0004200, ORGLA08G0218600, EPlOGLG00000001953, ORGLA02G0284600, EPlOGLG00000009352, ORGLA08G0148400, EPlOGLG00000025098, ORGLA01G0047100, ORGLA01G0115300, ORGLA01G0087300,
ORGLA10G0040000, ORGLA01G0022300, ORGLA06G0170300, ORGLA01G0230400, ORGLA02G0183500, ORGLA08G0002900, ORGLA11G0044400, ORGLA01G0184400, ORGLA06G0044100, ORGLA06G0045900, ORGLA01G0300700, ORGLA04G0231100, ORGLA04G0268300, ORGLA08G0039800, ORGLA03G0145400, ORGLA01G0182500, ORGLA01G0154800, ORGLA06G0209600, EPlOGLG00000029387, ORGLA01G0046200, ORGLA01G0222400, ORGLA02G0153600, EPlOGLG00000016208, ORGLA05G0165400, ORGLA03G0353900,
ORGLA01G0269800, ORGLA02G0188300, EPlOGLG00000033079, ORGLA04G0100800, ORGLA10G0021200, EPlOGLG00000020068, ORGLA04G0011300, ORGLA06G0043500, EPlOGLG00000024071, ORGLA05G0218300, EPlOGLG00000008150, EPlOGLG00000003179, ORGLA03G0344500, ORGLA03G0401200, ORGLA12G0043700, ORGLA03G0213600, ORGLA12G0045300, ORGLA05G0050600, ORGLA12G0028500, ORGLA08G0005800, ORGLA01G0283800, ORGLA03G0308200, ORGLA03G0196900, EPlOGLG00000016748, ORGLA02G0198000,
ORGLA07G0034600, ORGLA01G0321500, ORGLA05G0107900, ORGLA05G0180900, ORGLA03G0346900, ORGLA09G0143300, ORGLA03G0165000, ORGLA09G0164200, ORGLA03G0004600, ORGLA10G0069400, ORGLA06G0020900, ORGLA03G0094100, ORGLA05G0225500, ORGLA06G0076700, ORGLA03G0134300, EPlOGLG00000016951, ORGLA10G0105200, ORGLA01G0065500, ORGLA09G0087400, ORGLA08G0091600, ORGLA05G0220500, ORGLA02G0360300, ORGLA03G0256600, ORGLA01G0313400, ORGLA01G0176400,
ORGLA04G0121700, ORGLA01G0296100, ORGLA03G0048900, EPlOGLG00000031408, ORGLA02G0018600, ORGLA02G0252800, ORGLA05G0112300, ORGLA04G0004100, EPlOGLG00000017742, EPlOGLG00000014847, EPlOGLG00000025215, ORGLA11G0130200, EPlOGLG00000008822, ORGLA07G0033000, ORGLA08G0216000, ORGLA02G0320200, EPlOGLG00000029771, EPlOGLG00000018442, EPlOGLG00000007093, ORGLA07G0251000, EPlOGLG00000016841, ORGLA01G0156500, ORGLA01G0030200, EPlOGLG00000032185, ORGLA09G0162800,
ORGLA04G0237600, ORGLA10G0138900, ORGLA06G0175700, ORGLA01G0232700, ORGLA02G0110300, ORGLA12G0141000, ORGLA03G0366000, ORGLA10G0103800, EPlOGLG00000027777, ORGLA02G0243300, ORGLA02G0167800, ORGLA07G0033300, ORGLA12G0175400, ORGLA02G0133900, ORGLA04G0121300, ORGLA09G0074600, ORGLA11G0033000, ORGLA02G0302800, ORGLA07G0207500, ORGLA04G0203100, ORGLA03G0104800, EPlOGLG00000037179, ORGLA02G0252500, ORGLA12G0041600, ORGLA04G0107800,
ORGLA04G0116100, ORGLA04G0047600, EPlOGLG00000019412, ORGLA08G0092500, ORGLA01G0316500, EPlOGLG00000026340, ORGLA09G0161800, ORGLA08G0127600, ORGLA06G0167400, EPlOGLG00000009858, ORGLA01G0110000, ORGLA01G0347400, EPlOGLG00000022544, ORGLA02G0296200, EPlOGLG00000012260, ORGLA05G0148700, ORGLA05G0090200, ORGLA10G0136000, EPlOGLG00000004630, ORGLA06G0041300, ORGLA11G0006400, ORGLA04G0015300, EPlOGLG00000031370, EPlOGLG00000015404, ORGLA02G0099200,
ORGLA02G0272300, EPlOGLG00000003105, ORGLA01G0302700, EPlOGLG00000018838, ORGLA03G0209500, ORGLA04G0145800, ORGLA07G0176400, ORGLA08G0111500, ORGLA07G0231900, EPlOGLG00000006324, ORGLA07G0153200, ORGLA05G0015300, ORGLA06G0182200, ORGLA01G0012600, ORGLA01G0019700, ORGLA04G0162500, EPlOGLG00000039784, ORGLA01G0272500, ORGLA04G0166200, ORGLA06G0210500, ORGLA04G0223500, ORGLA01G0022700, ORGLA12G0000500, ORGLA05G0212900, ORGLA01G0075300,
ORGLA12G0175500, ORGLA03G0159300, ORGLA01G0308500, ORGLA03G0066600, ORGLA06G0065300, ORGLA10G0081900, ORGLA01G0029100, EPlOGLG00000029337, EPlOGLG00000013972, ORGLA03G0190000, ORGLA06G0292100, ORGLA05G0239500, ORGLA06G0034100, ORGLA03G0175600, ORGLA12G0028800, ORGLA03G0155600, ORGLA04G0149200, ORGLA02G0203700, ORGLA09G0153900, ORGLA02G0258400, ORGLA06G0041600, EPlOGLG00000040831, ORGLA07G0011900, EPlOGLG00000001906, ORGLA05G0110300,
ORGLA01G0405600, ORGLA12G0023800, ORGLA05G0054000, ORGLA04G0165700, ORGLA04G0205600, ORGLA01G0186500, ORGLA02G0220800, EPlOGLG00000008416, ORGLA12G0150500, ORGLA02G0003800, ORGLA04G0157300, ORGLA02G0312300, ORGLA04G0153900, ORGLA02G0254100, ORGLA12G0004400, ORGLA06G0168600, ORGLA01G0219000, ORGLA03G0022800, Ogl12g0041P16_9, ORGLA12G0134100, ORGLA09G0163300, ORGLA01G0296400, ORGLA03G0117600, ORGLA04G0155700, ORGLA12G0139500,
ORGLA07G0160300, ORGLA02G0225100, ORGLA06G0288000, ORGLA02G0211100, ORGLA02G0141000, ORGLA03G0015200, ORGLA08G0145900, ORGLA05G0131400, ORGLA06G0265800, ORGLA08G0141300, ORGLA02G0247500, ORGLA05G0035400, ORGLA03G0160400, ORGLA03G0167400, ORGLA01G0104900, ORGLA08G0064900, ORGLA03G0150300, EPlOGLG00000004470, ORGLA01G0282700, ORGLA09G0168600, ORGLA03G0173000, ORGLA02G0237400, ORGLA07G0037000, ORGLA02G0194500, ORGLA01G0037300,
ORGLA04G0197200, ORGLA03G0142100, ORGLA06G0020000, ORGLA06G0165900, ORGLA05G0219700, ORGLA01G0334200, ORGLA03G0359500, ORGLA04G0054000, ORGLA06G0044200, ORGLA09G0096400, ORGLA06G0023900, ORGLA11G0034100, ORGLA01G0395200, ORGLA03G0292300, ORGLA05G0020300, EPlOGLG00000019985, ORGLA05G0059900, ORGLA01G0348400, ORGLA11G0022800, ORGLA09G0137700, ORGLA01G0161000, ORGLA09G0139600, ORGLA03G0131300, EPlOGLG00000002343, ORGLA02G0218100,
ORGLA03G0037300, ORGLA02G0323700, ORGLA09G0170900, EPlOGLG00000020137, ORGLA03G0341400, EPlOGLG00000014363, ORGLA11G0066800, ORGLA02G0161700, ORGLA01G0402900, ORGLA03G0252500, ORGLA03G0102300, EPlOGLG00000022912, EPlOGLG00000035980, EPlOGLG00000033254, ORGLA02G0241900, ORGLA06G0185100, EPlOGLG00000008096, ORGLA03G0244300, EPlOGLG00000004952, EPlOGLG00000027954, ORGLA10G0047300, ORGLA11G0213200, ORGLA08G0177200, ORGLA01G0281200, ORGLA01G0107000,
ORGLA07G0265800, ORGLA03G0317000, ORGLA12G0026500, ORGLA12G0093200, EPlOGLG00000030042, ORGLA09G0184300, ORGLA05G0059200, ORGLA01G0075200, ORGLA03G0061500, ORGLA02G0027100, EPlOGLG00000035056, ORGLA08G0063300, ORGLA08G0012100, ORGLA10G0129300, EPlOGLG00000007951, ORGLA12G0104100, ORGLA03G0113200, EPlOGLG00000011944, EPlOGLG00000017548, EPlOGLG00000007217, ORGLA01G0324000, ORGLA12G0013200, EPlOGLG00000036107, ORGLA04G0183000, EPlOGLG00000038353,
ORGLA03G0123400, ORGLA07G0200800, ORGLA01G0273400, ORGLA01G0058000, ORGLA12G0176600, ORGLA03G0108200, EPlOGLG00000012546, EPlOGLG00000011855, ORGLA02G0298100, EPlOGLG00000038489, ORGLA09G0143100, ORGLA01G0039100, ORGLA07G0045900, ORGLA02G0083500, EPlOGLG00000038046, ORGLA03G0312100, ORGLA11G0068900, ORGLA03G0281200, ORGLA05G0003700, ORGLA04G0092200, ORGLA02G0330400, ORGLA06G0151200, ORGLA02G0133300, ORGLA03G0064900, ORGLA07G0192300,
ORGLA02G0309100, ORGLA05G0045100, ORGLA01G0191400, ORGLA07G0016300, ORGLA07G0066600, ORGLA11G0164800, ORGLA03G0165400, EPlOGLG00000023104, ORGLA06G0212400, ORGLA01G0091300, ORGLA08G0045000, ORGLA12G0163200, ORGLA03G0219400, EPlOGLG00000013336, ORGLA01G0260100, ORGLA05G0026400, ORGLA03G0324200, EPlOGLG00000020942, EPlOGLG00000001387, ORGLA07G0005000, ORGLA04G0139300, ORGLA11G0006300, ORGLA06G0128800, EPlOGLG00000016485, ORGLA08G0003700,
ORGLA02G0332500, ORGLA03G0281800, ORGLA07G0132500, ORGLA06G0227400, ORGLA01G0328200, ORGLA06G0191900, ORGLA02G0258600, ORGLA08G0005200, ORGLA06G0076500, ORGLA05G0199700, EPlOGLG00000002850, ORGLA01G0341900, ORGLA02G0212200, ORGLA01G0062500, ORGLA01G0378700, ORGLA08G0071700, ORGLA09G0034700, ORGLA06G0060500, EPlOGLG00000029912, ORGLA05G0221700, ORGLA09G0091200, ORGLA08G0138900, ORGLA08G0138400, ORGLA01G0335300, ORGLA08G0216700,
ORGLA02G0258700, ORGLA01G0196800, ORGLA12G0022400, EPlOGLG00000018865, ORGLA01G0327800, ORGLA03G0312600, ORGLA12G0003100, ORGLA10G0139000, ORGLA08G0231300, ORGLA01G0160000, ORGLA01G0211200, ORGLA02G0270900, ORGLA08G0179800, ORGLA06G0207700, EPlOGLG00000021154

Regulon: ORGLA03G0110800 targets
